Signaling by FGFR

Organism: Danio rerio
Source: Reactome R-DRE-190236; GO: fibroblast growth factor receptor signaling pathway (GO:0008543)

Inferred computationally, by protein orthology, from the curated human pathway; names of forms and residue numbers follow that pathway's proteins.

Parent pathway: Signaling by Receptor Tyrosine Kinases
Sub-pathways:
- Signaling by FGFR1
- Signaling by FGFR3
- Signaling by FGFR4
- Signaling by FGFR2

PMID: 15863030, 7917292, 19247306, 12080084, 15863038, 15567848, 20602996, 16597617

Members (sub-pathways included) (77): A0A0N4SUD2, F1QF54, F1RC43, anos1a, anos1b, braf, cbl, fgf10a, fgf16, fgf17, fgf18a, fgf19, fgf1a, fgf2, fgf20a, fgf20b, fgf22, fgf23, fgf3, fgf4, fgf5, fgf7, fgf8a, fgfbp1b, fgfbp2b, fgfbp3, fgfr1a, fgfr2, fgfr3, fgfr4, fgfrl1a, flrt2, flrt3, frs2b, frs3, galnt6, gipc1, grb2a, grb2b, gtf2f1, gtf2f2a, hnrnpa1b, hrasb, klb, kras, mapk1, mapk3, ncbp2, nras, pik3ca, pik3r1, plcg1, polr2a, polr2b, polr2c, polr2eb, polr2f, polr2g, polr2h, polr2i, polr2j, polr2k, polr2l, ppp2caa, ppp2cb, ppp2r1ba, ppp2r1bb, ptbp1a, rps27a, sos1, spred1, spred2b, spry2, src, tgfbr3, uba52, ubc